RNA biosynthesis > transcriptional regulation > C2C2 transcription factor superfamily > transcription factor (YABBY)
Elaeis guineensis, MapMan bin assignment (PLAZA 5.0)

Identifier: 15.5.1.4
Parent bin: RNA biosynthesis > transcriptional regulation > C2C2 transcription factor superfamily

Genes assigned to this bin (8):
- p5.00_sc00002_p0255
- p5.00_sc00011_p0045
- p5.00_sc00036_p0231
- p5.00_sc00113_p0037
- p5.00_sc00199_p0003
- p5.00_sc00219_p0001
- p5.00_sc00319_p0003
- p5.00_sc00348_p0023
